# Chlorocyclohexane and chlorobenzene degradation - Pseudomonas tohonis
KEGG pathway ptw00361
Organism: Pseudomonas tohonis (Prokaryotes > Bacteria > other Gammaproteobacteria > Pseudomonas)
Derived from the reference map by orthology, which does not show that the pathway is active here.
Class: Metabolism > Xenobiotics biodegradation and metabolism

Reactions
  4-Chlorocatechol => 3-Chloro-cis,cis-muconate. 4-Chlorocatechol + Oxygen <=> 3-Chloro-cis,cis-muconate (R04258, EC 1.13.11.1). Catalysed by catechol 1,2-dioxygenase: catA (TUM18999_33630).
  3-Chloro-cis,cis-muconate => Protoanemonin. 3-Chloro-cis,cis-muconate <=> Protoanemonin + Hydrochloric acid + CO2 (R05390, EC 5.5.1.1). Catalysed by muconate cycloisomerase: catB (TUM18999_33650).
  Tetrachlorocatechol => Tetrachloro-cis,cis-muconate. Tetrachlorocatechol + Oxygen <=> Tetrachloro-cis,cis-muconate (R09134, EC 1.13.11.1). Catalysed by catechol 1,2-dioxygenase: catA.
